Organism: Galdieria sulphuraria
Source: MapMan bin assignment (Mercator4 X4, Ensembl Plants 39)

P1 family (3):
Gasu_18660, Gasu_35650, Gasu_57870

P2 family (2):
Gasu_18920 Gasu_44140

P4 family (4):
Gasu_01110, Gasu_07720, Gasu_14370, Gasu_20180

P5 family (3):
Gasu_38650, Gasu_38640, Gasu_65970

MapMan bin: Solute transport > primary active transport > P-type ATPase superfamily
Identifier: 24.1.2
Parent bin: Solute transport > primary active transport
Child terms with annotated genes: Solute transport > primary active transport > P-type ATPase superfamily > P1 family (3); Solute transport > primary active transport > P-type ATPase superfamily > P2 family (2); Solute transport > primary active transport > P-type ATPase superfamily > P4 family (4); Solute transport > primary active transport > P-type ATPase superfamily > P5 family (3)
